# Cell cycle organisation > mitosis and meiosis

Organism: Magnolia biondii
Source: MapMan bin assignment (PLAZA 5.0)

Cell cycle organisation > mitosis and meiosis > chromatin condensation (15):
MBI13_g01621_MAGBIO MBI15_g05590_MAGBIO MBI08_g12687_MAGBIO MBI19_g25352_MAGBIO MBI07_g01730_MAGBIO MBI08_g38609_MAGBIO MBI19_g22067_MAGBIO MBI18_g25094_MAGBIO MBI11_g15185_MAGBIO MBI08_g40283_MAGBIO MBI08_g39158_MAGBIO MBI19_g43231_MAGBIO MBI05_g18177_MAGBIO MBI18_g02834_MAGBIO MBI05_g39343_MAGBIO

Cell cycle organisation > mitosis and meiosis > chromosome segregation (18):
- MBI17_g16533_MAGBIO
- MBI01_g41482_MAGBIO
- MBI04_g31212_MAGBIO
- MBI01_g10032_MAGBIO
- MBI06_g22317_MAGBIO
- MBI03_g10315_MAGBIO
- MBI13_g20252_MAGBIO
- MBI14_g10145_MAGBIO
- MBI12_g37713_MAGBIO
- MBI17_g08328_MAGBIO
- MBI10_g27417_MAGBIO
- MBI04_g19382_MAGBIO
- MBI15_g03895_MAGBIO
- MBI02_g32401_MAGBIO
- MBI17_g42496_MAGBIO
- MBI04_g04805_MAGBIO
- MBI16_g23858_MAGBIO
- MBI10_g16789_MAGBIO

Cell cycle organisation > mitosis and meiosis > metaphase to anaphase transition (22):
MBI01_g33693_MAGBIO MBI01_g36437_MAGBIO MBI01_g40850_MAGBIO MBI02_g12270_MAGBIO MBI02_g17151_MAGBIO MBI02_g23461_MAGBIO MBI02_g42708_MAGBIO MBI04_g14263_MAGBIO MBI04_g34104_MAGBIO MBI05_g36413_MAGBIO MBI06_g15765_MAGBIO MBI08_g40822_MAGBIO MBI11_g43875_MAGBIO MBI13_g04767_MAGBIO MBI15_g19421_MAGBIO MBI16_g41806_MAGBIO MBI18_g01974_MAGBIO MBI18_g13604_MAGBIO MBI18_g16980_MAGBIO MBI18_g25058_MAGBIO MBI19_g01944_MAGBIO MBI19_g17526_MAGBIO

Cell cycle organisation > mitosis and meiosis > sister chromatid separation (32):
MBI02_g11457_MAGBIO, MBI04_g28359_MAGBIO, MBI13_g39327_MAGBIO, MBI18_g21247_MAGBIO, MBI04_g18018_MAGBIO, MBI09_g08426_MAGBIO, MBI03_g05191_MAGBIO, MBI01_g06560_MAGBIO, MBI15_g03489_MAGBIO, MBI01_g15754_MAGBIO, MBI04_g43653_MAGBIO, MBI14_g10147_MAGBIO, MBI03_g28297_MAGBIO, MBI09_g12164_MAGBIO, MBI05_g07506_MAGBIO, MBI17_g03751_MAGBIO, MBI11_g02883_MAGBIO, MBI15_g40304_MAGBIO, MBI15_g07758_MAGBIO, MBI18_g34208_MAGBIO, MBI19_g27957_MAGBIO, MBI03_g10782_MAGBIO, MBI18_g37404_MAGBIO, MBI19_g13594_MAGBIO, MBI10_g19242_MAGBIO,
MBI04_g47396_MAGBIO, MBI07_g16928_MAGBIO, MBI19_g03793_MAGBIO, MBI06_g01059_MAGBIO, MBI19_g07393_MAGBIO, MBI16_g22909_MAGBIO, MBI16_g31592_MAGBIO

Cell cycle organisation > mitosis and meiosis > meiotic recombination (74):
MBI01_g12685_MAGBIO MBI01_g35891_MAGBIO MBI01_g40597_MAGBIO MBI02_g14193_MAGBIO MBI02_g15149_MAGBIO MBI02_g25364_MAGBIO MBI03_g13049_MAGBIO MBI03_g13822_MAGBIO MBI03_g33621_MAGBIO MBI04_g09523_MAGBIO MBI04_g22192_MAGBIO MBI04_g30489_MAGBIO MBI04_g46123_MAGBIO MBI05_g14901_MAGBIO MBI05_g41336_MAGBIO MBI06_g08516_MAGBIO MBI06_g16065_MAGBIO MBI06_g20299_MAGBIO MBI06_g27427_MAGBIO MBI06_g27513_MAGBIO MBI06_g29680_MAGBIO MBI06_g32743_MAGBIO MBI06_g46773_MAGBIO MBI07_g01996_MAGBIO MBI07_g27365_MAGBIO
MBI07_g27366_MAGBIO MBI07_g34625_MAGBIO MBI07_g41901_MAGBIO MBI07_g47060_MAGBIO MBI08_g24353_MAGBIO MBI09_g12165_MAGBIO MBI09_g27609_MAGBIO MBI09_g35942_MAGBIO MBI10_g00733_MAGBIO MBI10_g15972_MAGBIO MBI10_g16832_MAGBIO MBI10_g23576_MAGBIO MBI11_g07399_MAGBIO MBI11_g12232_MAGBIO MBI11_g21320_MAGBIO MBI12_g11810_MAGBIO MBI12_g20322_MAGBIO MBI13_g04214_MAGBIO MBI14_g09472_MAGBIO MBI14_g17365_MAGBIO MBI14_g17381_MAGBIO MBI15_g19746_MAGBIO MBI16_g07042_MAGBIO MBI16_g10337_MAGBIO MBI16_g15384_MAGBIO
MBI16_g22433_MAGBIO MBI16_g23844_MAGBIO MBI16_g27088_MAGBIO MBI16_g31783_MAGBIO MBI17_g24522_MAGBIO MBI17_g33308_MAGBIO MBI17_g34336_MAGBIO MBI17_g38773_MAGBIO MBI17_g39341_MAGBIO MBI17_g41096_MAGBIO MBI17_g46332_MAGBIO MBI17_g46833_MAGBIO MBI18_g03842_MAGBIO MBI18_g09594_MAGBIO MBI18_g26501_MAGBIO MBI18_g40590_MAGBIO MBI18_g42710_MAGBIO MBI18_g44363_MAGBIO MBI18_g45368_MAGBIO MBI19_g04828_MAGBIO MBI19_g10187_MAGBIO MBI19_g11759_MAGBIO MBI19_g11847_MAGBIO MBI19_g16657_MAGBIO

Identifier: 13.3
Parent bin: Cell cycle organisation
Child terms with annotated genes: Cell cycle organisation > mitosis and meiosis > chromatin condensation (15); Cell cycle organisation > mitosis and meiosis > chromosome segregation (18); Cell cycle organisation > mitosis and meiosis > metaphase to anaphase transition (22); Cell cycle organisation > mitosis and meiosis > sister chromatid separation (32); Cell cycle organisation > mitosis and meiosis > meiotic recombination (74)
